Peptide metabolism in Clostridium tertium Gcol A43 Gcol A43 1
Subsystem of AGORA2 Clostridium tertium Gcol A43 Gcol A43 1, a genome-scale metabolic model of Clostridium tertium Gcol A43 Gcol A43 1, version 2.01. It holds 18 reactions and 7 genes.

1. Hydrolysis of L-alanyl-L-aspartate, EC 3.4.11.23
   L-alanyl-L-aspartate + Water ⇌ L-alanine + L-aspartate  (cytosol)
   Genes: (DR029_RS15510 or DR029_RS07340) or DR029_RS09645 or (DR029_RS03805 or DR029_RS09565) or DR029_RS07245 or DR029_RS15365
   MetaNetX MNXR63966

2. Hydrolysis of L-alanyl-L-glutamine, EC 3.4.11.23
   L-alanyl-L-glutamine + Water ⇌ L-alanine + L-glutamine  (cytosol)
   Genes: (DR029_RS07340 or DR029_RS15510) or DR029_RS09645 or (DR029_RS03805 or DR029_RS09565) or DR029_RS07245 or DR029_RS15365
   MetaNetX MNXR63967

3. Hydrolysis of L-alanyl-L-glutamate, EC 3.4.11.23
   L-alanyl-L-glutamate + Water ⇌ L-alanine + L-glutamate  (cytosol)
   Genes: (DR029_RS07340 or DR029_RS15510) or DR029_RS09645 or (DR029_RS03805 or DR029_RS09565) or DR029_RS07245 or DR029_RS15365
   MetaNetX MNXR46338

4. Hydrolysis of L-alanylglycine, EC 3.4.11.23
   L-alanylglycine + Water ⇌ L-alanine + Glycine  (cytosol)
   Genes: (DR029_RS07340 or DR029_RS15510) or DR029_RS09645 or (DR029_RS09565 or DR029_RS03805) or DR029_RS07245 or DR029_RS15365
   MetaNetX MNXR63968

5. Hydrolysis of L-alanyl-L-histidine, EC 3.4.11.23
   L-alanyl-L-histidine + Water ⇌ L-alanine + L-histidine  (cytosol)
   Genes: (DR029_RS07340 or DR029_RS15510) or DR029_RS09645 or (DR029_RS03805 or DR029_RS09565) or DR029_RS07245 or DR029_RS15365
   MetaNetX MNXR63969

6. Hydrolysis of L-alanyl-L-leucine, EC 3.4.11.23
   L-alanyl-L-leucine + Water ⇌ L-alanine + L-leucine  (cytosol)
   Genes: (DR029_RS15510 or DR029_RS07340) or DR029_RS09645 or (DR029_RS09565 or DR029_RS03805) or DR029_RS07245 or DR029_RS15365
   MetaNetX MNXR14387

7. Hydrolysis of L-alanyl-L-threonine, EC 3.4.11.23
   L-alanyl-L-threonine + Water ⇌ L-alanine + L-threonine  (cytosol)
   Genes: (DR029_RS07340 or DR029_RS15510) or DR029_RS09645 or (DR029_RS03805 or DR029_RS09565) or DR029_RS07245 or DR029_RS15365
   MetaNetX MNXR80879

8. Hydrolysis of L-methionyl-L-alanine, EC 3.4.11.23
   Water + L-methionyl-L-alanine ⇌ L-alanine + L-methionine  (cytosol)
   Genes: (DR029_RS15510 or DR029_RS07340) or DR029_RS09645 or (DR029_RS03805 or DR029_RS09565) or DR029_RS07245 or DR029_RS15365
   MetaNetX MNXR80876

9. Hydrolysis of Glycyl-L-methionine, EC 3.4.11.23
   Glycyl-L-methionine + Water ⇌ Glycine + L-methionine  (cytosol)
   Genes: (DR029_RS07340 or DR029_RS15510) or DR029_RS09645 or (DR029_RS03805 or DR029_RS09565) or DR029_RS07245 or DR029_RS15365
   MetaNetX MNXR63965

10. Hydrolysis of Glycyl-L-asparagine, EC 3.4.11.23
   Glycyl-L-asparagine + Water ⇌ L-asparagine + Glycine  (cytosol)
   Genes: (DR029_RS07340 or DR029_RS15510) or DR029_RS09645 or (DR029_RS09565 or DR029_RS03805) or DR029_RS07245 or DR029_RS15365
   MetaNetX MNXR63971

11. Hydrolysis of Glycyl-L-aspartate, EC 3.4.11.23
   Glycyl-L-aspartate + Water ⇌ L-aspartate + Glycine  (cytosol)
   Genes: (DR029_RS15510 or DR029_RS07340) or DR029_RS09645 or (DR029_RS09565 or DR029_RS03805) or DR029_RS07245 or DR029_RS15365
   MetaNetX MNXR63975

12. Hydrolysis of Glycyl-L-glutamine, EC 3.4.11.23
   Glycyl-L-glutamine + Water ⇌ L-glutamine + Glycine  (cytosol)
   Genes: (DR029_RS15510 or DR029_RS07340) or DR029_RS09645 or (DR029_RS09565 or DR029_RS03805) or DR029_RS07245 or DR029_RS15365
   MetaNetX MNXR63972

13. Hydrolysis of Glycyl-L-glutamate, EC 3.4.11.23
   Glycyl-L-glutamate + Water ⇌ L-glutamate + Glycine  (cytosol)
   Genes: (DR029_RS07340 or DR029_RS15510) or DR029_RS09645 or (DR029_RS09565 or DR029_RS03805) or DR029_RS07245 or DR029_RS15365
   MetaNetX MNXR63973

14. Hydrolysis of Glycylleucine, EC 3.4.11.2
   Glycylleucine + Water ⇌ Glycine + L-leucine  (cytosol)
   Genes: (DR029_RS07340 or DR029_RS15510) or DR029_RS09645 or (DR029_RS09565 or DR029_RS03805) or DR029_RS07245 or DR029_RS15365
   MetaNetX MNXR100349

15. Hydrolysis of Glycylphenylalanine, EC 3.4.11.2
   Glycylphenylalanine + Water ⇌ Glycine + L-phenylalanine  (cytosol)
   Genes: (DR029_RS07340 or DR029_RS15510) or DR029_RS09645 or (DR029_RS09565 or DR029_RS03805) or DR029_RS07245 or DR029_RS15365
   MetaNetX MNXR100357

16. Hydrolysis of Prolylglycine, EC 3.4.13.18
   Glycylproline + Water ⇌ Glycine + L-proline  (cytosol)
   Genes: (DR029_RS15510 or DR029_RS07340) or DR029_RS09645 or (DR029_RS09565 or DR029_RS03805) or DR029_RS07245 or DR029_RS15365
   MetaNetX MNXR100360

17. Hydrolysis of Glycyl-L-tyrosine, EC 3.4.11.23
   Glycyl-L-tyrosine + Water ⇌ Glycine + L-tyrosine  (cytosol)
   Genes: (DR029_RS15510 or DR029_RS07340) or DR029_RS09645 or (DR029_RS03805 or DR029_RS09565) or DR029_RS07245 or DR029_RS15365
   MetaNetX MNXR29607

18. Gly-Cys aminopeptidase
   Gly-Cys + Water → L-cysteine + Glycine  (cytosol)
   Genes: (DR029_RS07340 or DR029_RS15510) or DR029_RS09645 or (DR029_RS03805 or DR029_RS09565) or DR029_RS07245 or DR029_RS15365
   MetaNetX MNXR29604

Genes: DR029_RS15510, DR029_RS07340, DR029_RS09645, DR029_RS03805, DR029_RS09565, DR029_RS07245, DR029_RS15365